Organism: Citrus clementina
Source: MapMan bin assignment (PLAZA 5.0)

Genes assigned to this bin (1):
- LOC18031359 (protein RFT1 homolog)

MapMan bin: Solute transport > carrier-mediated transport > MOP superfamily > lipid-linked oligosaccharide transporter (RFT)
Identifier: 24.2.4.2
Parent bin: Solute transport > carrier-mediated transport > MOP superfamily
